AGORA2 Bacteroides uniformis ERR2230138: genome-scale metabolic model of Bacteroides uniformis ERR2230138 (version 2.01)
AGORA2 reconstructs the metabolism of human-associated microbes: drafts from KBase/ModelSEED refined with the DEMETER pipeline (Heinken et al. 2023, PMID 36658342).

The model has 1305 reactions, 1200 metabolites and 678 genes. Metabolites by compartment: cytosol 926, extracellular space 137, periplasm 137.

Subsystems (reactions, genes):
- Transport, periplasmatic: 258, 0
- Exchange/demand reaction: 145, 106
- Glycerophospholipid metabolism: 125, 19
- Fatty acid synthesis: 102, 14
- Nucleotide interconversion: 47, 30
- Cell wall biosynthesis: 41, 24
- Lipopolysaccharide biosynthesis: 30, 13
- Folate metabolism: 25, 22
- Glycolysis/gluconeogenesis: 23, 28
- Valine, leucine, and isoleucine metabolism: 22, 12
- Starch and sucrose metabolism: 22, 32
- Vitamin B12 metabolism: 21, 11
- Pentose phosphate pathway: 21, 27
- Aminosugar metabolism: 18, 36
- Peptide metabolism: 18, 5
- Citric acid cycle: 16, 14
- Plant polysaccharide degradation: 16, 9
- Glycine, serine, alanine, and threonine metabolism: 16, 19
- Arginine and proline metabolism: 15, 16
- Methionine and cysteine metabolism: 15, 20
- Ubiquinone and other terpenoid-quinone biosynthesis: 15, 1
- NAD metabolism: 15, 13
- Fructose and mannose metabolism: 15, 20
- Pyruvate metabolism: 14, 13
- Vitamin B6 metabolism: 13, 8
- Histidine metabolism: 13, 12
- Terpenoid backbone biosynthesis: 13, 8
- Pentose and glucuronate interconversions: 12, 12
- Purine synthesis: 12, 12
- Vitamin B2 metabolism: 12, 12
- Pyrimidine synthesis: 12, 19
- Reactions with no subsystem: 12, 3
- Phenylalanine metabolism: 12, 11
- CoA synthesis: 11, 10
- Pyrimidine catabolism: 10, 8
- Tryptophan metabolism: 9, 7
- Purine catabolism: 8, 7
- Alanine and aspartate metabolism: 8, 11
- Thiamine metabolism: 7, 8
- Glutamate metabolism: 7, 11
- Propanoate metabolism: 6, 13
- Galactose metabolism: 6, 31
- Drug metabolism: 6, 0
- Lysine metabolism: 5, 4
- Inositol phosphate metabolism: 5, 4
- Tyrosine metabolism: 5, 7
- Biotin metabolism: 4, 6
- Cholesterol metabolism: 4, 3
- Unassigned: 4, 7
- Fatty acid oxidation: 3, 5
- Urea cycle: 3, 2
- Nucleotide salvage pathway: 3, 2
- Glutathione metabolism: 2, 5
- Butanoate metabolism: 2, 2
- Nucleotide sugar metabolism: 2, 2
- Glyoxylate and dicarboxylate metabolism: 2, 3
- Oxidative phosphorylation: 2, 0
- Others: 2, 2
- Sulfur metabolism: 2, 3
- ROS detoxification: 2, 5
- Aminobenzoate degradation: 1, 3
- Phosphonate and phosphinate metabolism: 1, 1
- Beta-alanine metabolism: 1, 1
- Benzoate degradation: 1, 1
- tRNA Charging: 1, 1
- Tetrahydrobiopterin metabolism: 1, 1
- Miscellaneous: 1, 1
- Squalene and cholesterol synthesis: 1, 2
- Aminophosphonate metabolism: 1, 1